# Folate transport and metabolism - Xiphophorus maculatus (southern platyfish)
KEGG pathway xma04981
Organism: Xiphophorus maculatus (southern platyfish) (Eukaryotes > Animals > Fishes > other Teleostei)
The steps and any description are KEGG's general ones. This genome's genes are matched to them by orthology.
Class: Organismal Systems > Digestive system

Genes:
  dhfr (102216988): dihydrofolate reductase isoform X1 [K00287; EC 1.5.1.3]
  zgc:153031 (102237950): dihydrofolate reductase-like [K00287; EC 1.5.1.3]
  mthfd1b (102224500): C-1-tetrahydrofolate synthase, cytoplasmic [K00288; EC 1.5.1.5, 3.5.4.9, 6.3.4.3]
  102218191: betaine--homocysteine S-methyltransferase 1-like [K00544; EC 2.1.1.5]
  102225771: betaine--homocysteine S-methyltransferase 1 [K00544; EC 2.1.1.5]
  102226035: betaine--homocysteine S-methyltransferase 1-like [K00544; EC 2.1.1.5]
  zgc:172121 (102220606): uncharacterized protein LOC102220606 isoform X1 [K00547; EC 2.1.1.10]
  mtr (102216687): methionine synthase [K00548; EC 2.1.1.13]
  tyms (102229478): thymidylate synthase [K00560; EC 2.1.1.45]
  shmt2 (102217529): serine hydroxymethyltransferase, mitochondrial-like [K00600; EC 2.1.2.1]
  shmt1 (102231792): serine hydroxymethyltransferase, cytosolic [K00600; EC 2.1.2.1]
  102232347: serine hydroxymethyltransferase, mitochondrial [K00600; EC 2.1.2.1]
  fpgs (102233984): folylpolyglutamate synthase, mitochondrial isoform X1 [K01930; EC 6.3.2.17]
  mthfs (102226055): 5-formyltetrahydrofolate cyclo-ligase [K01934; EC 6.3.3.2]
  abcc6a (102227239): multidrug resistance-associated protein 1-like [K05665; EC 7.6.2.3]
  abcc1 (102231469): multidrug resistance-associated protein 1-like [K05665; EC 7.6.2.3]
  abcc2 (102218606): canalicular multispecific organic anion transporter 1-like isoform X1 [K05666]
  102219485: canalicular multispecific organic anion transporter 1-like isoform X1 [K05666]
  abcc3 (102231360): canalicular multispecific organic anion transporter 2 isoform X1 [K05667]
  wu:fb13g09 (102229795): multidrug resistance-associated protein 5-like [K05668]
  abcc5 (102233523): multidrug resistance-associated protein 5 [K05668]
  102225148: multidrug resistance-associated protein 4-like isoform X1 [K05673]
  abcc4 (102234403): multidrug resistance-associated protein 4-like [K05673]
  102236109: multidrug resistance-associated protein 4-like [K05673]
  abcg2a (102227205): ATP-binding cassette sub-family G member 2-like isoform X1 [K05681]
  abcg2b (102229443): ATP-binding cassette sub-family G member 2-like isoform X1 [K05681]
  abcg2d (102231925): ATP-binding cassette sub-family G member 2-like [K05681]
  slc22a6l (102230659): solute carrier family 22 member 6-like [K08203]
  folr (102228631): folate receptor beta-like [K13649]
  slco2b1 (102234958): solute carrier organic anion transporter family member 2B1 [K14352]
  slc19a1 (102221156): folate transporter 1 [K14609]
  slc46a1 (102230721): proton-coupled folate transporter [K14613]
  mthfr (102216417): methylenetetrahydrofolate reductase isoform X2 [K25004; EC 1.5.1.53]
